A KEGG organism pathway
Organism: Spiroplasma poulsonii (Prokaryotes > Bacteria > Mycoplasmatota > Spiroplasma)
Genes are placed on KEGG's reference pathway by orthology. The organism may not use every step.
Only part of this genome's gene assignments is listed here.

Reactions
* L-Selenocysteine => L-Alanine + Hydrogen selenide. L-Selenocysteine + Reduced acceptor <=> Hydrogen selenide + L-Alanine + Acceptor (R03599, EC 4.4.1.16). Catalysed by cysteine desulfurase / selenocysteine lyase: MNU24_04315.
* L-Selenocystathionine => Selenohomocysteine. L-Selenocystathionine + H2O <=> Selenohomocysteine + Ammonia + Pyruvate (R04941, EC 4.4.1.13). Catalysed by cysteine-S-conjugate beta-lyase: MNU24_03920.
* L-Selenomethionine => Selenomethionyl-tRNA(Met). ATP + L-Selenomethionine + tRNA(Met) <=> AMP + Diphosphate + Selenomethionyl-tRNA(Met) (R04773, EC 6.1.1.10). Catalysed by methionyl-tRNA synthetase: metG (MNU24_06105).

Name of this pathway: Selenocompound metabolism - Spiroplasma poulsonii
KEGG pathway spou00450
Class: Metabolism > Metabolism of other amino acids
